Pathway: Cysteine and methionine metabolism - Granulicella mallensis
KEGG pathway gma00270
Organism: Granulicella mallensis (Prokaryotes > Bacteria > Acidobacteriota > Granulicella)
The steps and any description are KEGG's general ones. This genome's genes are matched to them by orthology.
Class: Metabolism > Amino acid metabolism

Cysteine and methionine are sulfur-containing amino acids. Cysteine is synthesized from serine through different pathways in different organism groups. In bacteria and plants, cysteine is converted from serine (via acetylserine) by transfer of hydrogen sulfide. In animals, methionine-derived homocysteine is used as sulfur source and its condensation product with serine (cystathionine) is converted to cysteine. Cysteine is metabolized to pyruvate in multiple routes. Methionine is an essential amino acid, which animals cannot synthesize. In bacteria and plants, methionine is synthesized from aspartate. S-Adenosylmethionine (SAM), synthesized from methionine and ATP, is a methyl group donor in many important transfer reactions including DNA methylation for regulation of gene expression. SAM may also be used to regenerate methionine in the methionine salvage pathway.

Cysteine biosynthesis, serine => cysteine (module M00021, complete in this genome)
Step 1: L-Serine <=> O-Acetyl-L-serine. L-Serine + Acetyl-CoA <=> O-Acetyl-L-serine + CoA (R00586, EC 2.3.1.30). Catalysed by serine O-acetyltransferase: AciX8_3554.
Step 2: O-Acetyl-L-serine + Hydrogen sulfide => L-Cysteine. O-Acetyl-L-serine + Hydrogen sulfide <=> L-Cysteine + Acetate (R00897, EC 2.5.1.47). Catalysed by cysteine synthase: AciX8_0130, AciX8_1407, AciX8_3412.

Methionine biosynthesis, aspartate => homoserine => methionine (module M00017, partly present)
Step 1: L-Aspartate => 4-Phospho-L-aspartate. ATP + L-Aspartate <=> ADP + 4-Phospho-L-aspartate (R00480, EC 2.7.2.4). Catalysed by aspartate kinase: AciX8_3691.
Step 2: 4-Phospho-L-aspartate => L-Aspartate 4-semialdehyde. L-Aspartate 4-semialdehyde + Orthophosphate + NADP+ <=> 4-Phospho-L-aspartate + NADPH + H+ (R02291, EC 1.2.1.11). Catalysed by aspartate-semialdehyde dehydrogenase: AciX8_3690.
Step 3: L-Aspartate 4-semialdehyde <=> L-Homoserine. L-Homoserine + NAD+ <=> L-Aspartate 4-semialdehyde + NADH + H+ (R01773, EC 1.1.1.3). Catalysed by homoserine dehydrogenase: AciX8_0725. Alternatively: L-Homoserine + NADP+ <=> L-Aspartate 4-semialdehyde + NADPH + H+ (R01775, EC 1.1.1.3). Catalysed by homoserine dehydrogenase: AciX8_0725.
Step 4: L-Homoserine <=> O-Succinyl-L-homoserine. Succinyl-CoA + L-Homoserine <=> CoA + O-Succinyl-L-homoserine (R01777, EC 2.3.1.46). Catalysed by homoserine O-acetyltransferase/O-succinyltransferase: AciX8_3150, AciX8_3519.
Step 5: O-Succinyl-L-homoserine => L-Cystathionine. Reaction R03260. No gene is listed for this step.
Step 6: From the product of step 3: L-Homoserine => O-Phospho-L-homoserine. ATP + L-Homoserine <=> ADP + O-Phospho-L-homoserine (R01771, EC 2.7.1.39). Catalysed by homoserine kinase: AciX8_2674.
Step 7: O-Phospho-L-homoserine => L-Cystathionine. Reaction R13363. No gene is listed for this step.
Step 8: L-Cystathionine => L-Homocysteine. Reaction R01286. No gene is listed for this step.
Step 9: L-Homocysteine => L-Methionine. 5-Methyltetrahydrofolate + L-Homocysteine <=> Tetrahydrofolate + L-Methionine (R00946, EC 2.1.1.13). Catalysed by 5-methyltetrahydrofolate--homocysteine methyltransferase: AciX8_3232, AciX8_3233; methionine synthase / methylenetetrahydrofolate reductase (NADH): AciX8_3395.

Cysteine biosynthesis, methionine => cysteine (module M00609, partly present)
Step 1: L-Methionine => S-Adenosyl-L-methionine. Orthophosphate + Diphosphate + S-Adenosyl-L-methionine <=> ATP + L-Methionine + H2O (R00177, EC 2.5.1.6). Catalysed by S-adenosylmethionine synthetase: AciX8_4578.
Step 2: S-Adenosyl-L-methionine => S-Adenosyl-L-homocysteine. Reaction R10404. No gene is listed for this step.
Step 3: S-Adenosyl-L-homocysteine => S-Ribosyl-L-homocysteine. S-Adenosyl-L-homocysteine + H2O <=> S-Ribosyl-L-homocysteine + Adenine (R00194, EC 3.2.2.9). Catalysed by adenosylhomocysteine nucleosidase: AciX8_1350.
Step 4: S-Ribosyl-L-homocysteine => L-Homocysteine. Reaction R01291. No gene is listed for this step.
Step 5: L-Homocysteine => L-Cystathionine. Reaction R10305. No gene is listed for this step.
Step 6: L-Cystathionine <=> L-Cysteine. L-Cystathionine + H2O <=> L-Cysteine + Ammonia + 2-Oxobutanoate (R01001, EC 4.4.1.1). Catalysed by cystathionine gamma-lyase / homocysteine desulfhydrase: AciX8_2098.

Further reactions
* S-Adenosylmethioninamine => 5'-Methylthioadenosine. S-Adenosylmethioninamine + Putrescine <=> 5'-Methylthioadenosine + Spermidine (R01920, EC 2.5.1.16). Catalysed by spermidine synthase: AciX8_2814.
* 5'-Methylthioadenosine => 5-Methylthio-D-ribose. 5'-Methylthioadenosine + H2O <=> Adenine + 5-Methylthio-D-ribose (R01401, EC 3.2.2.9). Catalysed by adenosylhomocysteine nucleosidase: AciX8_1350.
* 5'-Methylthioadenosine => S-Methyl-5-thio-D-ribose 1-phosphate. 5'-Methylthioadenosine + Orthophosphate <=> Adenine + S-Methyl-5-thio-D-ribose 1-phosphate (R01402, EC 2.4.2.28). Catalysed by 5'-methylthioadenosine phosphorylase: AciX8_2137; purine-nucleoside/S-methyl-5'-thioadenosine phosphorylase / adenosine deaminase: AciX8_4240.
* S-Methyl-5-thio-D-ribose 1-phosphate <=> S-Methyl-5-thio-D-ribulose 1-phosphate (R04420, EC 5.3.1.23). Catalysed by methylthioribose-1-phosphate isomerase: AciX8_3380.
* S-Adenosyl-L-homocysteine => L-Homocysteine. S-Adenosyl-L-homocysteine + H2O <=> Adenosine + L-Homocysteine (R00192, EC 3.13.2.1). Catalysed by adenosylhomocysteinase: AciX8_4574.
* L-Homoserine => O-Acetyl-L-homoserine. Acetyl-CoA + L-Homoserine <=> CoA + O-Acetyl-L-homoserine (R01776, EC 2.3.1.31). Catalysed by homoserine O-acetyltransferase/O-succinyltransferase: AciX8_3150, AciX8_3519.
* 2-Oxobutanoate <=> (S)-2-Aminobutanoate. (S)-2-Aminobutanoate + 2-Oxoglutarate <=> 2-Oxobutanoate + L-Glutamate (R10991, EC 2.6.1.42). Catalysed by branched-chain amino acid aminotransferase: AciX8_0599.
* L-Cysteine <=> Pyruvate. L-Cysteine + H2O <=> Hydrogen sulfide + Pyruvate + Ammonia (R00782, EC 4.4.1.1). Catalysed by cystathionine gamma-lyase / homocysteine desulfhydrase: AciX8_2098.
* 3-Sulfino-L-alanine => 3-Sulfinylpyruvate. 3-Sulfino-L-alanine + 2-Oxoglutarate <=> 3-Sulfinylpyruvate + L-Glutamate (R02619, EC 2.6.1.1). Catalysed by aspartate aminotransferase: AciX8_2103.
* L-Cysteine <=> Mercaptopyruvate. L-Cysteine + 2-Oxoglutarate <=> Mercaptopyruvate + Glutamate (R00896, EC 2.6.1.1). Catalysed by aspartate aminotransferase: AciX8_2103.
* L-Cysteate <=> 3-Sulfopyruvate. L-Cysteate + 2-Oxoglutarate <=> 3-Sulfopyruvate + L-Glutamate (R02433, EC 2.6.1.1). Catalysed by aspartate aminotransferase: AciX8_2103.
* L-Cystine => Thiocysteine. L-Cystine + H2O <=> Pyruvate + Ammonia + Thiocysteine (R02408, EC 4.4.1.1). Catalysed by cystathionine gamma-lyase / homocysteine desulfhydrase: AciX8_2098.
* L-Serine => Dehydroalanine. L-Serine <=> Dehydroalanine + H2O (R00590, EC 4.3.1.17). Catalysed by L-serine dehydratase: AciX8_1191.
* 3-Phosphonooxypyruvate <=> 3-Phospho-D-glycerate. 3-Phospho-D-glycerate + NAD+ <=> 3-Phosphonooxypyruvate + NADH + H+ (R01513, EC 1.1.1.95). Catalysed by D-3-phosphoglycerate dehydrogenase / 2-oxoglutarate reductase: AciX8_0432.
* O-Phospho-L-serine => L-Cysteine. O-Phospho-L-serine + Hydrogen sulfide <=> L-Cysteine + Orthophosphate (R07274, EC 2.5.1.47). Catalysed by cysteine synthase: AciX8_0130, AciX8_1407, AciX8_3412.
* O-Acetyl-L-serine => S-Sulfo-L-cysteine. O-Acetyl-L-serine + Thiosulfate <=> S-Sulfo-L-cysteine + Acetate (R03132, EC 2.5.1.144). Catalysed by S-sulfo-L-cysteine synthase (O-acetyl-L-serine-dependent): AciX8_0729.
* L-Methionine S-oxide => L-Methionine. L-Methionine + Thioredoxin disulfide + H2O <=> L-Methionine S-oxide + Thioredoxin (R02025, EC 1.8.4.14). Catalysed by L-methionine (R)-S-oxide reductase: AciX8_1705.
* (2R)-3-Sulfolactate <=> 3-Sulfopyruvate. (2R)-3-Sulfolactate + NAD+ <=> 3-Sulfopyruvate + NADH + H+ (R07136, EC 1.1.1.37). Catalysed by malate dehydrogenase: AciX8_1289.

Compounds on the reference map, across all species
S-Adenosyl-L-methionine; S-Adenosyl-L-homocysteine; Pyruvate; L-Alanine; L-Aspartate; Glutathione; Sulfate; L-Serine; L-Methionine; Sulfite; L-Cysteine; 2-Oxobutanoate; L-Homocysteine; 5'-Methylthioadenosine; 3-Phospho-D-glycerate; L-Homoserine; Hydrogen sulfide; Methanethiol; L-Aspartate 4-semialdehyde; L-Cystine; L-Cysteate; 3-Sulfino-L-alanine; D-Cysteine; Mercaptopyruvate; O-Acetyl-L-serine; O-Phospho-L-serine; O-Acetyl-L-homoserine; O-Phospho-L-homoserine; O-Succinyl-L-homoserine; S-Adenosylmethioninamine; 4-Methylthio-2-oxobutanoic acid; 1-Aminocyclopropane-1-carboxylate; L-Homocystine; Thiocysteine; Dehydroalanine; L-Cystathionine; (S)-2-Aminobutanoate; L-Methionine S-oxide; 4-Phospho-L-aspartate; 5-Methylthio-D-ribose; N-Formylmethionine; 3-Phosphonooxypyruvate; S-Inosyl-L-homocysteine; S-Ribosyl-L-homocysteine; S-Methyl-5-thio-D-ribose 1-phosphate; S-Methyl-5-thio-D-ribulose 1-phosphate; Nicotianamine; Aminoacyl-L-methionine; S-Glutathionyl-L-cysteine; 3-Sulfinylpyruvate; 3-Sulfopyruvate; 3-Mercaptolactate; S-Sulfo-L-cysteine; Ethylene; 3-(Methylthio)propanoate; Sulfur dioxide; 1-Deoxy-D-xylulose 5-phosphate; HSO3-; (S)-3-Sulfolactate; (2R)-3-Sulfolactate; 1,2-Dihydroxy-5-(methylthio)pent-1-en-3-one; 2,3-Diketo-5-methylthiopentyl-1-phosphate; 2-Hydroxy-3-keto-5-methylthiopentenyl-1-phosphate; N-Acyl-L-homoserine lactone; 5'-S-Methyl-5'-thioinosine; gamma-L-Glutamyl-L-2-aminobutyrate; Ophthalmate; S-Methyl-1-thio-D-xylulose 5-phosphate

Modules complete in this genome
* Cysteine biosynthesis, serine => cysteine (M00021)

Related pathways
* Glycolysis / Gluconeogenesis; Alanine, aspartate and glutamate metabolism; Glycine, serine and threonine metabolism; Valine, leucine and isoleucine biosynthesis; Taurine and hypotaurine metabolism; Glutathione metabolism; Pyruvate metabolism; Propanoate metabolism; Pantothenate and CoA biosynthesis; Terpenoid backbone biosynthesis; Sulfur metabolism
